Polyketide sugar unit biosynthesis in Pan troglodytes
Subsystem of Path2Models BMID000000141799, a genome-scale metabolic model of Pan troglodytes. It holds 1 reaction and 1 gene.
The model assigns no subsystems; reactions are grouped by the KEGG pathway of their KEGG reaction, so a group may be only a fragment of its pathway. Arrows are two-way because the pipeline did not curate directions.

reaction | equation | compartment | EC | gene rule | PMID
dTDPglucose 4,6-hydro-lyase | H2O + dTDP-4-dehydro-6-deoxy-alpha-D-glucose <=> dTDP-alpha-D-glucose | intracellular | 4.2.1.46 | TGDS | -